Caprolactam degradation - Moritella viscosa
KEGG pathway mvs00930
Organism: Moritella viscosa (Prokaryotes > Bacteria > other Gammaproteobacteria > Moritella)
Derived from the reference map by orthology, which does not show that the pathway is active here.
Class: Metabolism > Xenobiotics biodegradation and metabolism

[Reactions]
5-Carboxy-2-pentenoyl-CoA => (3S)-3-Hydroxyadipyl-CoA. 5-Carboxy-2-pentenoyl-CoA + H2O <=> (3S)-3-Hydroxyadipyl-CoA (R06942, EC 4.2.1.17). Catalysed by 3-hydroxyacyl-CoA dehydrogenase / enoyl-CoA hydratase / 3-hydroxybutyryl-CoA epimerase: fadJ (MVIS_1388), MVIS_2361; 3-hydroxyacyl-CoA dehydrogenase / enoyl-CoA hydratase / 3-hydroxybutyryl-CoA epimerase / enoyl-CoA isomerase: fadB (MVIS_4406).
(3S)-3-Hydroxyadipyl-CoA => 3-Oxoadipyl-CoA. (3S)-3-Hydroxyadipyl-CoA + NAD+ <=> 3-Oxoadipyl-CoA + NADH + H+ (R06941, EC 1.1.1.35). Catalysed by 3-hydroxyacyl-CoA dehydrogenase / enoyl-CoA hydratase / 3-hydroxybutyryl-CoA epimerase: fadJ, MVIS_2361; 3-hydroxyacyl-CoA dehydrogenase / enoyl-CoA hydratase / 3-hydroxybutyryl-CoA epimerase / enoyl-CoA isomerase: fadB.
